2-deoxy-D-ribose 1-phosphate degradation in Cardiobacterium hominis ATCC 15826

Class: Carbohydrate degradation. Proteins placed by automatic annotation (unreviewed entries).

Sub-pathway: D-glyceraldehyde 3-phosphate and acetaldehyde from 2-deoxy-alpha-D-ribose 1-phosphate
Step 2 of 2: deoxyribose-phosphate aldolase (EC 4.1.2.4). Genes: deoC (HMPREF0198_2475, C8ND97)
  2-deoxy-D-ribose 5-phosphate = D-glyceraldehyde 3-phosphate + acetaldehyde [RHEA:12821]
